EMBL GEMs Maribacter antarcticus DSM 21422: Exchange and demand reactions
Organism: Maribacter antarcticus DSM 21422
146 reactions.

Boundary reactions, extracellular space, both ways: D-Glucose; H2O; H+; Bicarbonate; 2-Oxobutanoate; 2-Phosphoglycolate; L-Leucine; 3-Methylbutanoic acid; 4-Hydroxybenzaldehyde; 4-Hydroxybenzoate; L-Alanine; Chloride; 5-Dehydro-D-gluconate; L-Arabinose; 4-Aminobutanoate; Acetaldehyde; Acetate; Phosphate; Adenosine; Ammonium; Adenine; L-Malate; D-Alanine; L-Glutamine; Glycine; L-Arginine; Cys-Gly; Maltotriose; D Arabinose; Fe3+; L-Lysine; Ornithine; L-Aspartate; Potassium; L-Proline; Cellobiose; Methanol; Butyrate (n-C4:0); Benzaldehyde; Benzoate; Calcium; Cellulose (n=4 repeating units); Choline sulfate; Citrate; Magnesium; Mn2+; Co2+; Zinc; Succinate; Formate; CO2; Coenzyme A; Cu2+; O2; L-Glutamate; Cytidine; Diacetyl; Deoxyadenosine; Decanoate (n-C10:0); Deoxycytidine; D-Serine; Deoxyuridine; Celluose (n=500 repeating units, beta-1,4 glc); D-Galacturonate; Ethanolamine; Ethanol; H2; Fe2+; L-Fucose; D-Galactose; Galactitol; Reduced glutathione; D-Gluconate; D-Glucuronate; Beta-1,3/1,4-glucan (Barley, n=1500, Glc beta1->3,4 Glc); Beta-1,3/1,4-glucan (Barley, n=6, Glc beta1->3,4 Glc); Beta-1,3/1,4-glucan (Barley, n=4, Glc beta1->3,4 Glc); D-Glyceraldehyde; Glycine betaine; Glycolate; Glycerol; 4-Amino-4-deoxy-L-arabinose modified core oligosaccharide lipid A (G. metallireducens, variant 2); Oxidized glutathione; Hydrogen peroxide; Guanine; Hydrogen sulfide; L-Histidine; 4-Hydroxyphenylacetate; Hypoxanthine; Hexanoate (n-C6:0); Isobutyrate; L-Idonate; L-Isoleucine; Indole; Myo-Inositol; KDO(2)-lipid IV(A); L-alanine-D-glutamate; L-alanine-L-glutamate; L-Lactate; Laminaribiose; Laminarin (n=30 repeat units, beta -1,3 glc); Undecaprenyl diphosphate; Nitrogen; Nicotinate; Nitrite; N Ribosylnicotinamide C11H15N2O5; Nitrate; Uridine; Undecaprenyl diphosphate galactose-rhamnose-mannose-abequose-acetyl; Octanoate (n-C8:0); Phthiocerol dimycocerosate A (Mtb); (R)-Pantothenate; Propionate (n-C3:0); L-Prolinylglycine; Putrescine; Pullulan (n=1200 repeat units, alpha-1,4 and alph-1,6 bounds); Pyruvate; Sulfate; Urate; L-Valine; Raffinose; Spermidine; Urea; D-Ribose; Salmochelin-S4-Fe-III; Salmochelin-S4; D-Sorbitol; Sulfur; Thiamin; Thymidine; Trimethylamine; Trimethylamine N-oxide; Toluene; Trehalose; Undecaprenyl phosphate; Xylan (12 backbone units, 3 glcur side chain); Xylan (4 backbone units, 1 glcur side chain); Xylan (8 backbone units, 2 glcur side chain); Xylotriose; D-Xylose; Xylobiose; L-Xylulose.
Boundary reactions, cytosol, leaves the system: 5'-deoxyribose; Heme O; Lipoate (protein bound); Siroheme.